Aeromonas_bestiarum_S9_bc9_testmultiplegenomes (TheMEMOLab/SalmonMicrobialGenomeAtlas_SMGA), a genome-scale metabolic model of Aeromonas bestiarum: subsystems with one or two reactions
The model file names no subsystems; reactions are grouped by the subsystem or pathway that their identifiers have in BiGG, VMH, KEGG or MetaCyc, so a group may be only a fragment of its pathway.

- H2O + Diphosphate => H+ + 2 Phosphate in the cytosol. diphosphate phosphohydrolase (EC 3.6.1.1), encoded by Aeromonas_bestiarum_S9_bc9__testmultiplegenomes.RAST.CDS.4425 or Aeromonas_bestiarum_S9_bc9__testmultiplegenomes.RAST.CDS.494.
Subsystem: (aminomethyl)phosphonate degradation

- H+ + 2 Fe2+ + Nicotinamide adenine dinucleotide => 2 Iron (Fe3+) + Nicotinamide adenine dinucleotide - reduced in the cytosol. Fe2 plus NAD plus oxidoreductase (EC 1.16.1.7), encoded by unknown gene.
Subsystem: iron reduction and absorption

- Pyruvate + Nicotinamide adenine dinucleotide + Coenzyme A => CO2 + Nicotinamide adenine dinucleotide - reduced + Acetyl-CoA in the cytosol. pyruvate NAD plus 2 oxidoreductase CoA acetylating (EC 1.2.1.-, 1.2.1.M10, 1.2.4.1), encoded by (Aeromonas_bestiarum_S9_bc9__testmultiplegenomes.RAST.CDS.4132 or Aeromonas_bestiarum_S9_bc9__testmultiplegenomes.RAST.CDS.2626) or Aeromonas_bestiarum_S9_bc9__testmultiplegenomes.RAST.CDS.4130 or Aeromonas_bestiarum_S9_bc9__testmultiplegenomes.RAST.CDS.4132 or Aeromonas_bestiarum_S9_bc9__testmultiplegenomes.RAST.CDS.4131.
Subsystem: pyruvate fermentation to acetate and lactate I

- Phosphate + Acetyl-CoA <=> Coenzyme A + Acetyl phosphate in the cytosol. acetyl CoA phosphate acetyltransferase (EC 2.3.1.8), encoded by Aeromonas_bestiarum_S9_bc9__testmultiplegenomes.RAST.CDS.2777.
- ATP + Acetate <=> ADP + Acetyl phosphate in the cytosol. ATP acetate phosphotransferase (EC 2.7.2.1, 2.7.2.15), encoded by Aeromonas_bestiarum_S9_bc9__testmultiplegenomes.RAST.CDS.2776 or Aeromonas_bestiarum_S9_bc9__testmultiplegenomes.RAST.CDS.4390.
Subsystem: Taurine and hypotaurine metabolism

- O2 + Hydrogen peroxide => 2 H+ + 2 Superoxide anion in the cytosol. superoxide superoxide oxidoreductase (EC 1.15.1.1), encoded by Aeromonas_bestiarum_S9_bc9__testmultiplegenomes.RAST.CDS.3185 or Aeromonas_bestiarum_S9_bc9__testmultiplegenomes.RAST.CDS.2185.
Subsystem: superoxide radicals degradation

- L-Alanine <=> D-Alanine in the cytosol. alanine racemase (EC 5.1.1.1), encoded by (Aeromonas_bestiarum_S9_bc9__testmultiplegenomes.RAST.CDS.2650 or Aeromonas_bestiarum_S9_bc9__testmultiplegenomes.RAST.CDS.1691) or Aeromonas_bestiarum_S9_bc9__testmultiplegenomes.RAST.CDS.4386.
- ATP + 2 D-Alanine => H+ + ADP + Phosphate + D-Alanyl-D-alanine in the cytosol. D alanine D alanine ligase ADP forming (EC 6.3.2.4), encoded by Aeromonas_bestiarum_S9_bc9__testmultiplegenomes.RAST.CDS.1218.
Subsystem: D-Alanine metabolism

- H+ + Flavin adenine dinucleotide oxidized + Succinate => Fumarate + Flavin adenine dinucleotide reduced in the cytosol. Succinate acceptor oxidoreductase (EC 1.3.99.1), encoded by Aeromonas_bestiarum_S9_bc9__testmultiplegenomes.RAST.CDS.1109 or Aeromonas_bestiarum_S9_bc9__testmultiplegenomes.RAST.CDS.1108 or Aeromonas_bestiarum_S9_bc9__testmultiplegenomes.RAST.CDS.269 or Aeromonas_bestiarum_S9_bc9__testmultiplegenomes.RAST.CDS.268.
- Nicotinamide adenine dinucleotide phosphate - reduced + Propenoyl-CoA <=> Nicotinamide adenine dinucleotide phosphate + Propanoyl-CoA in the cytosol. propanoyl CoA NADP plus 2 oxidoreductase (EC 1.3.1.-, 1.3.1.84), encoded by Aeromonas_bestiarum_S9_bc9__testmultiplegenomes.RAST.CDS.3526.
Subsystem: Carbon fixation pathways in prokaryotes

- H2O + L-Tryptophan => Pyruvate + Ammonium + Indole in the cytosol. L tryptophan indole lyase deaminating pyruvate forming (EC 4.1.99.1), encoded by Aeromonas_bestiarum_S9_bc9__testmultiplegenomes.RAST.CDS.1147.
- 2 Amino 3 carboxymuconate semialdehyde => H2O + Quinolinate in the cytosol. R04293, encoded by unknown gene.
Subsystem: Tryptophan metabolism

- Phosphoenolpyruvate + Dihydroxyacetone <=> Pyruvate + Dihydroxyacetone phosphate in the cytosol. Phosphoenolpyruvate glycerone phosphotransferase (EC 2.7.1.121), encoded by Aeromonas_bestiarum_S9_bc9__testmultiplegenomes.RAST.CDS.442 or Aeromonas_bestiarum_S9_bc9__testmultiplegenomes.RAST.CDS.3940 or Aeromonas_bestiarum_S9_bc9__testmultiplegenomes.RAST.CDS.3940 or Aeromonas_bestiarum_S9_bc9__testmultiplegenomes.RAST.CDS.3939 or Aeromonas_bestiarum_S9_bc9__testmultiplegenomes.RAST.CDS.3940 or Aeromonas_bestiarum_S9_bc9__testmultiplegenomes.RAST.CDS.3938 or Aeromonas_bestiarum_S9_bc9__testmultiplegenomes.RAST.CDS.3940.
Subsystem: glycerol degradation V

- H2O + 1D-myo-Inositol 1-phosphate => Phosphate + Myo-Inositol in the cytosol. 1D myo Inositol 1 phosphate phosphohydrolase (EC 3.1.3.25), encoded by Aeromonas_bestiarum_S9_bc9__testmultiplegenomes.RAST.CDS.1802.
- H2O + 1D-myo-Inositol 4-phosphate => Phosphate + Myo-Inositol in the cytosol. 1D myo Inositol 4 phosphate phosphohydrolase (EC 3.1.3.25), encoded by Aeromonas_bestiarum_S9_bc9__testmultiplegenomes.RAST.CDS.1802.
Subsystem: Inositol phosphate metabolism

- ATP + Coenzyme A + Acetoacetate => H+ + Diphosphate + AMP + Acetoacetyl-CoA in the cytosol. Acetoacetate CoA ligase AMP forming (EC 6.2.1.16), encoded by (Aeromonas_bestiarum_S9_bc9__testmultiplegenomes.RAST.CDS.263 or Aeromonas_bestiarum_S9_bc9__testmultiplegenomes.RAST.CDS.2730 or Aeromonas_bestiarum_S9_bc9__testmultiplegenomes.RAST.CDS.1075 or Aeromonas_bestiarum_S9_bc9__testmultiplegenomes.RAST.CDS.2949 or Aeromonas_bestiarum_S9_bc9__testmultiplegenomes.RAST.CDS.1417) or Aeromonas_bestiarum_S9_bc9__testmultiplegenomes.RAST.CDS.3737.
- H+ + alac_S => CO2 + actn_R in the cytosol. S 2 Hydroxy 2 methyl 3 oxobutanoate carboxy lyase (EC 4.1.1.5), encoded by Aeromonas_bestiarum_S9_bc9__testmultiplegenomes.RAST.CDS.2501.
Subsystem: Butanoate metabolism

- Hydroxymethylglutaryl CoA <=> Acetyl-CoA + Acetoacetate in the cytosol. S 3 hydroxy 3 methylglutaryl CoA acetoacetate lyase acetyl CoA forming (EC 4.1.3.4), encoded by Aeromonas_bestiarum_S9_bc9__testmultiplegenomes.RAST.CDS.1554.
- Nicotinamide adenine dinucleotide + (R)-3-Hydroxybutanoate <=> H+ + Nicotinamide adenine dinucleotide - reduced + Acetoacetate in the cytosol. 3 Hydroxybutanoate NAD plus oxidoreductase (EC 1.1.1.30), encoded by Aeromonas_bestiarum_S9_bc9__testmultiplegenomes.RAST.CDS.1722.
Subsystem: Synthesis and degradation of ketone bodies

- H+ + Fumarate + Acetoacetate <=> H2O + 4 Fumarylacetoacetate in the cytosol. 4 fumarylacetoacetate fumarylhydrolase (EC 3.7.1.2), encoded by Aeromonas_bestiarum_S9_bc9__testmultiplegenomes.RAST.CDS.889.
- O2 + Homogentisate => H+ + 4 Maleylacetoacetate in the cytosol. Homogentisate oxygen 1 2 oxidoreductase decyclizing (EC 1.13.11.5), encoded by Aeromonas_bestiarum_S9_bc9__testmultiplegenomes.RAST.CDS.888.
Subsystem: Tyrosine metabolism

- D-Arabinose 5-phosphate <=> D-Ribulose 5-phosphate in the cytosol. D arabinose 5 phosphate aldose ketose isomerase (EC 5.3.1.13), encoded by Aeromonas_bestiarum_S9_bc9__testmultiplegenomes.RAST.CDS.4021.
Subsystem: superpathway of (Kdo)2-lipid A biosynthesis

- ATP + Sedoheptulose 7-phosphate => H+ + ADP + Sedoheptulose 1,7-bisphosphate in the cytosol. ATP Sedoheptulose 7 phosphate 1 phosphotransferase (EC 2.7.1.11), encoded by Aeromonas_bestiarum_S9_bc9__testmultiplegenomes.RAST.CDS.1232.
Subsystem: sedoheptulose bisphosphate bypass

- Pyruvate + L-Aspartate 4-semialdehyde => 2 H2O + H+ + 2,3-Dihydrodipicolinate in the cytosol. L Aspartate 4 semialdehyde hydro lyase adding pyruvate and cyclizing (EC 4.2.1.52), encoded by Aeromonas_bestiarum_S9_bc9__testmultiplegenomes.RAST.CDS.4196 or Aeromonas_bestiarum_S9_bc9__testmultiplegenomes.RAST.CDS.2770.
Subsystem: L-lysine biosynthesis I

- H2O + 2 Deoxy D glucose 6 phosphate C6H11O8P => H+ + Phosphate + 2 Deoxy D glucose C6H12O5 in the cytosol. 2 Deoxy D glucose 6 phosphate phosphohydrolase (EC 3.1.3.68), encoded by Aeromonas_bestiarum_S9_bc9__testmultiplegenomes.RAST.CDS.1505.
Subsystem: 2-deoxy-D-glucose 6-phosphate degradation

- Flavin adenine dinucleotide reduced + 2-Methylprop-2-enoyl-CoA => H+ + Flavin adenine dinucleotide oxidized + Isobutyryl-CoA in the cytosol. isobutyryl CoA dehydrogenase (EC 1.3.8.-), encoded by Aeromonas_bestiarum_S9_bc9__testmultiplegenomes.RAST.CDS.1547.
Subsystem: L-valine degradation I

- Nicotinamide adenine dinucleotide phosphate + hg <=> H+ + Nicotinamide adenine dinucleotide phosphate - reduced + Mercury charged 2 in the cytosol. Hg NADP plus oxidoreductase (EC 1.16.1.1), encoded by Aeromonas_bestiarum_S9_bc9__testmultiplegenomes.RAST.CDS.2003.
Subsystem: phenylmercury acetate degradation

- H2O + 5-Oxo-4,5-dihydrofuran-2-acetate => H+ + 3-Oxoadipate in the cytosol. 4 carboxymethylbut 3 en 4 olide enol lactonohydrolase (EC 3.1.1.24), encoded by Aeromonas_bestiarum_S9_bc9__testmultiplegenomes.RAST.CDS.767 or Aeromonas_bestiarum_S9_bc9__testmultiplegenomes.RAST.CDS.1949 or Aeromonas_bestiarum_S9_bc9__testmultiplegenomes.RAST.CDS.1863.
Subsystem: Benzoate degradation

- H2O + 4-nitrophenyl phosphate(2-) => Phosphate + 4-Nitrophenol in the cytosol. 4 Nitrophenyl phosphate phosphohydrolase (EC 3.1.3.1, 3.1.3.2, 3.1.3.41), encoded by Aeromonas_bestiarum_S9_bc9__testmultiplegenomes.RAST.CDS.693 or Aeromonas_bestiarum_S9_bc9__testmultiplegenomes.RAST.CDS.694.
Subsystem: Aminobenzoate degradation

- H2O + Isochorismate => Pyruvate + 2,3-Dihydro-2,3-dihydroxybenzoate in the cytosol. Isochorismate pyruvate hydrolase (EC 3.3.2.1), encoded by Aeromonas_bestiarum_S9_bc9__testmultiplegenomes.RAST.CDS.1626 or (Aeromonas_bestiarum_S9_bc9__testmultiplegenomes.RAST.CDS.2698 or Aeromonas_bestiarum_S9_bc9__testmultiplegenomes.RAST.CDS.242 or Aeromonas_bestiarum_S9_bc9__testmultiplegenomes.RAST.CDS.860).
Subsystem: Biosynthesis of siderophore group nonribosomal peptides

- ATP + H2O + Selenide => 2 H+ + Phosphate + AMP + Selenophosphate in the cytosol. ATP selenide water phosphotransferase (EC 2.7.9.3), encoded by Aeromonas_bestiarum_S9_bc9__testmultiplegenomes.RAST.CDS.1397.
Subsystem: Selenocompound metabolism

- H+ + L-2-Amino-3-oxobutanoate => CO2 + Aminoacetone in the cytosol. R03758, encoded by Aeromonas_bestiarum_S9_bc9__testmultiplegenomes.RAST.CDS.3199.
Subsystem: aminopropanol phosphate biosynthesis II

- L-Glutamate + L-3-Cyanoalanine <=> H2O + Gamma-Glutamyl-beta-cyanoalanine in the cytosol. 5 Glutamyl peptide amino acid 5 glutamyltransferase (EC 2.3.2.2), encoded by Aeromonas_bestiarum_S9_bc9__testmultiplegenomes.RAST.CDS.431.
Subsystem: Cyanoamino acid metabolism

- Isopentenyl diphosphate + Farnesyl diphosphate => H+ + Diphosphate + Trans,trans,cis-Geranylgeranyl diphosphate in the cytosol. Farnesyl diphosphate Isopentenyl diphosphate farnesyl cistransferase (EC 2.5.1.-), encoded by Aeromonas_bestiarum_S9_bc9__testmultiplegenomes.RAST.CDS.2443.
Subsystem: rubber biosynthesis

- 2 H+ + Nicotinamide adenine dinucleotide phosphate - reduced + FMN => Nicotinamide adenine dinucleotide phosphate + Reduced FMN in the cytosol. FMNH2 NADP plus oxidoreductase (EC 1.5.1.-, 1.5.1.29, 1.5.1.38), encoded by Aeromonas_bestiarum_S9_bc9__testmultiplegenomes.RAST.CDS.1715.
Subsystem: Butirosin and neomycin biosynthesis

- ATP + Formate + N1-(5-Phospho-D-ribosyl)glycinamide => H+ + ADP + Phosphate + N2-Formyl-N1-(5-phospho-D-ribosyl)glycinamide in the cytosol. glycinamide ribonucleotide transformylase (EC 2.1.2.-), encoded by Aeromonas_bestiarum_S9_bc9__testmultiplegenomes.RAST.CDS.1504.
Subsystem: superpathway of purine nucleotides de novo biosynthesis II

- Nicotinamide adenine dinucleotide phosphate + Hydroxymethylglutathione <=> H+ + Nicotinamide adenine dinucleotide phosphate - reduced + S-Formylglutathione in the cytosol. S hydroxymethylglutathione NADP plus oxidoreductase (EC 1.1.1.284), encoded by Aeromonas_bestiarum_S9_bc9__testmultiplegenomes.RAST.CDS.3492.
Subsystem: formaldehyde oxidation II (glutathione-dependent)

- S-Adenosyl-L-methionine + Uroporphyrinogen III <=> H+ + S-Adenosyl-L-homocysteine + pre1 in the cytosol. S adenosyl L methionine uroporphyrinogen III C methyltransferase (EC 2.1.1.107), encoded by Aeromonas_bestiarum_S9_bc9__testmultiplegenomes.RAST.CDS.4405 or Aeromonas_bestiarum_S9_bc9__testmultiplegenomes.RAST.CDS.67 or Aeromonas_bestiarum_S9_bc9__testmultiplegenomes.RAST.CDS.3827.
- S-Adenosyl-L-methionine + pre1 <=> S-Adenosyl-L-homocysteine + Dihydrosirohydrochlorin in the cytosol. S adenosyl L methionine precorrin 1 C methyltransferase (EC 2.1.1.107), encoded by Aeromonas_bestiarum_S9_bc9__testmultiplegenomes.RAST.CDS.4405 or Aeromonas_bestiarum_S9_bc9__testmultiplegenomes.RAST.CDS.3827 or Aeromonas_bestiarum_S9_bc9__testmultiplegenomes.RAST.CDS.67.
Subsystem: adenosylcobalamin biosynthesis II (aerobic)

- Isopentenyl diphosphate + Geranylgeranyl diphosphate => H+ + Diphosphate + All trans Pentaprenyl diphosphate in the cytosol. geranylgeranyl diphosphate isopentenyl diphosphate transtransferase (EC 2.5.1.81), encoded by Aeromonas_bestiarum_S9_bc9__testmultiplegenomes.RAST.CDS.2737.
Subsystem: ophiobolin F biosynthesis

- Glycerol [cytosol] <=> Glycerol [extracellular space]. RXN0 1683cemaizeexpGLYCEROL, encoded by Aeromonas_bestiarum_S9_bc9__testmultiplegenomes.RAST.CDS.1886.
Subsystem: glycerol degradation I

- ATP + Coenzyme A + Tetradecanoate (n-C14:0) => H+ + Diphosphate + AMP + Tetradecanoyl-CoA (n-C14:0CoA) in the cytosol. acyl coenzyme A ligase (EC 6.2.1.3), encoded by Aeromonas_bestiarum_S9_bc9__testmultiplegenomes.RAST.CDS.263 or Aeromonas_bestiarum_S9_bc9__testmultiplegenomes.RAST.CDS.2730 or Aeromonas_bestiarum_S9_bc9__testmultiplegenomes.RAST.CDS.1417 or Aeromonas_bestiarum_S9_bc9__testmultiplegenomes.RAST.CDS.1075 or Aeromonas_bestiarum_S9_bc9__testmultiplegenomes.RAST.CDS.2949.
- ATP + Coenzyme A + Octadecanoate (n-C18:0) => H+ + Diphosphate + AMP + Stearoyl-CoA (n-C18:0CoA) in the cytosol. acyl coenzyme A ligase (EC 6.2.1.3), encoded by Aeromonas_bestiarum_S9_bc9__testmultiplegenomes.RAST.CDS.263 or Aeromonas_bestiarum_S9_bc9__testmultiplegenomes.RAST.CDS.2730 or Aeromonas_bestiarum_S9_bc9__testmultiplegenomes.RAST.CDS.1417 or Aeromonas_bestiarum_S9_bc9__testmultiplegenomes.RAST.CDS.2949 or Aeromonas_bestiarum_S9_bc9__testmultiplegenomes.RAST.CDS.1075.
Subsystem: long-chain fatty acid activation

- S-Ribosyl-L-homocysteine => 4,5-dihydroxy-2,3-pentanedione + L-Homocysteine in the cytosol. S ribosylhomocysteine lyase (EC 4.4.1.21), encoded by Aeromonas_bestiarum_S9_bc9__testmultiplegenomes.RAST.CDS.2971.
Subsystem: S-adenosyl-L-methionine cycle I

- ATP + Lipoate => Diphosphate + Lipoyl-AMP(1-) in the cytosol. ATP lipoate adenylyltransferase (EC 2.7.7.63), encoded by Aeromonas_bestiarum_S9_bc9__testmultiplegenomes.RAST.CDS.514 or Aeromonas_bestiarum_S9_bc9__testmultiplegenomes.RAST.CDS.2341.
- ATP + Lipoate => Diphosphate + Lipoyl-AMP(1-) in the cytosol. ATP lipoate adenylyltransferase (EC 2.7.7.63), encoded by Aeromonas_bestiarum_S9_bc9__testmultiplegenomes.RAST.CDS.514 or Aeromonas_bestiarum_S9_bc9__testmultiplegenomes.RAST.CDS.2341.
Subsystem: Lipoic acid metabolism

- 3hgcoa <=> Acetate + 7moonlcoa in the cytosol. 3 hydroxy 3 4 methylpent 3 en 1 ylglutaryl CoA acetate lyase 7 methyl 3 oxooct 6 enoyl CoA forming (EC 4.1.3.26, 4.1.3.4), encoded by Aeromonas_bestiarum_S9_bc9__testmultiplegenomes.RAST.CDS.1554.
Subsystem: Geraniol degradation

- ATP + ACP + Decanoate (n-C10:0) => H+ + Diphosphate + AMP + Decanoyl-ACP (n-C10:0ACP) in the cytosol. acyl acyl carrier protein synthetase n C10 0 (EC 6.2.1.20), encoded by Aeromonas_bestiarum_S9_bc9__testmultiplegenomes.RAST.CDS.87 or Aeromonas_bestiarum_S9_bc9__testmultiplegenomes.RAST.CDS.86 or Aeromonas_bestiarum_S9_bc9__testmultiplegenomes.RAST.CDS.1367.
Subsystem: 9-decynoate biosynthesis

- ADP [cytosol] + Phosphate [cytosol] + 4 H+ [extracellular space] <=> ATP [cytosol] + H2O [cytosol] + 3 H+ [cytosol]. F1 ATPase (EC 3.6.3.14, 7.1.2.2), encoded by Aeromonas_bestiarum_S9_bc9__testmultiplegenomes.RAST.CDS.3641 or Aeromonas_bestiarum_S9_bc9__testmultiplegenomes.RAST.CDS.3640 or (Aeromonas_bestiarum_S9_bc9__testmultiplegenomes.RAST.CDS.3642 and Aeromonas_bestiarum_S9_bc9__testmultiplegenomes.RAST.CDS.3645 and Aeromonas_bestiarum_S9_bc9__testmultiplegenomes.RAST.CDS.3638 and Aeromonas_bestiarum_S9_bc9__testmultiplegenomes.RAST.CDS.3644 and Aeromonas_bestiarum_S9_bc9__testmultiplegenomes.RAST.CDS.3643 and Aeromonas_bestiarum_S9_bc9__testmultiplegenomes.RAST.CDS.3646) or Aeromonas_bestiarum_S9_bc9__testmultiplegenomes.RAST.CDS.3639.
Subsystem: ATP biosynthesis

- dhor_S + Ubiquinone-8 => Orotate + Ubiquinol-8 in the cytosol. S dihydroorotate quinone oxidoreductase (EC 1.3.3.1, 1.3.5.2), encoded by Aeromonas_bestiarum_S9_bc9__testmultiplegenomes.RAST.CDS.1328.
Subsystem: superpathway of histidine, purine, and pyrimidine biosynthesis

- H2O + Dodecanoyl-CoA (n-C12:0CoA) => H+ + Coenzyme A + Dodecanoate (n-C12:0) in the cytosol. lauroyl CoA hydrolase (EC 3.1.2.2), encoded by Aeromonas_bestiarum_S9_bc9__testmultiplegenomes.RAST.CDS.567.
Subsystem: sporopollenin precursors biosynthesis

- H2O + Stearoyl-CoA (n-C18:0CoA) => H+ + Coenzyme A + Octadecanoate (n-C18:0) in the cytosol. Stearoyl CoA hydrolase (EC 3.1.2.2), encoded by Aeromonas_bestiarum_S9_bc9__testmultiplegenomes.RAST.CDS.567.
Subsystem: Biosynthesis of unsaturated fatty acids

- H+ + Formate => CO2 + Hydrogen in the cytosol. FHLMULTI RXNc, encoded by Aeromonas_bestiarum_S9_bc9__testmultiplegenomes.RAST.CDS.1654 or Aeromonas_bestiarum_S9_bc9__testmultiplegenomes.RAST.CDS.1656 or Aeromonas_bestiarum_S9_bc9__testmultiplegenomes.RAST.CDS.1655 or Aeromonas_bestiarum_S9_bc9__testmultiplegenomes.RAST.CDS.1657.
Subsystem: mixed acid fermentation

- Glycerol 3-phosphate + Ubiquinone-8 => Dihydroxyacetone phosphate + Ubiquinol-8 in the cytosol. sn glycerol 3 phosphate ubiquinone 8 oxidoreductase (EC 1.1.5.3, 1.1.99.5), encoded by Aeromonas_bestiarum_S9_bc9__testmultiplegenomes.RAST.CDS.1883 or Aeromonas_bestiarum_S9_bc9__testmultiplegenomes.RAST.CDS.1159 or (Aeromonas_bestiarum_S9_bc9__testmultiplegenomes.RAST.CDS.1160 and Aeromonas_bestiarum_S9_bc9__testmultiplegenomes.RAST.CDS.1161).
- Glycerol 3-phosphate + 2-Demethylmenaquinone 8 => Dihydroxyacetone phosphate + 2-Demethylmenaquinol 8 in the cytosol. anaerobic glycerol 3 phosphate dehydrogenase (EC 1.1.5.3, 1.1.99.5), encoded by Aeromonas_bestiarum_S9_bc9__testmultiplegenomes.RAST.CDS.1883 or (Aeromonas_bestiarum_S9_bc9__testmultiplegenomes.RAST.CDS.1160 and Aeromonas_bestiarum_S9_bc9__testmultiplegenomes.RAST.CDS.1161).
Subsystem: glycerol-3-phosphate to cytochrome bo oxidase electron transfer

- 3 H+ + ADP-L-glycero-D-manno-heptose + KDO(2)-lipid (A) <=> ADP + Heptosyl-kdo2-lipidA in the cytosol. RXN0 5118c (EC 2.4.-.-), encoded by Aeromonas_bestiarum_S9_bc9__testmultiplegenomes.RAST.CDS.1138.
- ADP-L-glycero-D-manno-heptose + Heptosyl-kdo2-lipidA <=> ADP + Heptosyl-heptosyl-kdo2-lipidA in the cytosol. RXN0 5061c (EC 2.-.-.-), encoded by Aeromonas_bestiarum_S9_bc9__testmultiplegenomes.RAST.CDS.3534 or Aeromonas_bestiarum_S9_bc9__testmultiplegenomes.RAST.CDS.3586 or Aeromonas_bestiarum_S9_bc9__testmultiplegenomes.RAST.CDS.3532.
Subsystem: Lipid A-core biosynthesis (E. coli K-12)

- D-Lactate + Ubiquinone-8 => Pyruvate + Ubiquinol-8 in the cytosol. DLACTDEHYDROGFAD RXNcmetaexpCPD 9956 (EC 1.1.-.-, 1.1.2.4, 1.1.5.-), encoded by Aeromonas_bestiarum_S9_bc9__testmultiplegenomes.RAST.CDS.3803.
Subsystem: superpathway of methylglyoxal degradation

- H+ + Nicotinamide adenine dinucleotide - reduced + Ubiquinone-8 => Nicotinamide adenine dinucleotide + Ubiquinol-8 in the cytosol. dihydronicotinamide adenine dinucleotide coenzyme Q reductase (EC 1.6.5.2, 1.6.5.3, 1.6.5.9), encoded by (Aeromonas_bestiarum_S9_bc9__testmultiplegenomes.RAST.CDS.968 or Aeromonas_bestiarum_S9_bc9__testmultiplegenomes.RAST.CDS.3882) or Aeromonas_bestiarum_S9_bc9__testmultiplegenomes.RAST.CDS.2954 or Aeromonas_bestiarum_S9_bc9__testmultiplegenomes.RAST.CDS.4364.
- Succinate + Ubiquinone-8 => Fumarate + Ubiquinol-8 in the cytosol. fumarate reductase complex ie FRD involved in anaerobic respiration repressed in aerobic respiration (EC 1.3.5.1, 1.3.99.1), encoded by Aeromonas_bestiarum_S9_bc9__testmultiplegenomes.RAST.CDS.271 or (Aeromonas_bestiarum_S9_bc9__testmultiplegenomes.RAST.CDS.268 and Aeromonas_bestiarum_S9_bc9__testmultiplegenomes.RAST.CDS.1109 and Aeromonas_bestiarum_S9_bc9__testmultiplegenomes.RAST.CDS.1108 and Aeromonas_bestiarum_S9_bc9__testmultiplegenomes.RAST.CDS.269) or Aeromonas_bestiarum_S9_bc9__testmultiplegenomes.RAST.CDS.1111 or Aeromonas_bestiarum_S9_bc9__testmultiplegenomes.RAST.CDS.1110 or Aeromonas_bestiarum_S9_bc9__testmultiplegenomes.RAST.CDS.270.
Subsystem: aerobic respiration I (cytochrome c)

- Acetyl-CoA + Spermidine => H+ + Coenzyme A + N1-Acetylspermidine in the cytosol. SPERMACTRAN RXNc (EC 2.3.1.57), encoded by Aeromonas_bestiarum_S9_bc9__testmultiplegenomes.RAST.CDS.827.
Subsystem: spermine and spermidine degradation I

- ATP [cytosol] + H2O [cytosol] + Tungstate [extracellular space] => H+ [cytosol] + ADP [cytosol] + Phosphate [cytosol] + Tungstate [cytosol]. tungstate transport via ABC system periplasm (EC 7.3.2.g), encoded by Aeromonas_bestiarum_S9_bc9__testmultiplegenomes.RAST.CDS.401 or Aeromonas_bestiarum_S9_bc9__testmultiplegenomes.RAST.CDS.402 or Aeromonas_bestiarum_S9_bc9__testmultiplegenomes.RAST.CDS.403.
Subsystem: bis(tungstenpterin) cofactor biosynthesis

- Glycerol 3-phosphate + Stearoyl-CoA (n-C18:0CoA) => Coenzyme A + 1-octadecanoyl-sn-glycerol 3-phosphate in the cytosol. acyl CoA sn glycerol 3 phosphate 1 O acyltransferase (EC 2.3.1.15), encoded by Aeromonas_bestiarum_S9_bc9__testmultiplegenomes.RAST.CDS.4527 or Aeromonas_bestiarum_S9_bc9__testmultiplegenomes.RAST.CDS.4525 or Aeromonas_bestiarum_S9_bc9__testmultiplegenomes.RAST.CDS.4528 or Aeromonas_bestiarum_S9_bc9__testmultiplegenomes.RAST.CDS.3519 or Aeromonas_bestiarum_S9_bc9__testmultiplegenomes.RAST.CDS.4526.
Subsystem: superpathway of phospholipid biosynthesis I (bacteria)

- 2 H+ + 2-Methyl-4-amino-5-hydroxymethylpyrimidine diphosphate + 2-[(2R,5Z)-2-Carboxy-4-methylthiazol-5(2H)-ylidene]ethyl phosphate => Diphosphate + CO2 + Thiamin monophosphate in the cytosol. thiamin phosphate synthase (EC 2.5.1.3), encoded by Aeromonas_bestiarum_S9_bc9__testmultiplegenomes.RAST.CDS.3262.
Subsystem: thiamine diphosphate biosynthesis I (E. coli)

- Octanoyl-ACP (n-C8:0ACP) + Gcv-H <=> H+ + ACP + N(6)-octanoyl-L-lysine residue in the cytosol. octanoyl GcvH transferase (EC 2.3.1.181), encoded by Aeromonas_bestiarum_S9_bc9__testmultiplegenomes.RAST.CDS.221.
Subsystem: lipoate biosynthesis and incorporation III (Bacillus)

- Hydrogen peroxide + 6-Amino-2-oxohexanoate => H2O + CO2 + 5-Aminopentanoate in the cytosol. RXN 8243c, encoded by unknown gene.
Subsystem: L-lysine degradation VII

- Diphosphate + Adenylated-ThiS-Proteins => ATP + C-terminal Gly-Gly residue in the cytosol. ATP ThiS adenylyltransferase (EC 2.7.7.73, 2.7.7.M15), encoded by Aeromonas_bestiarum_S9_bc9__testmultiplegenomes.RAST.CDS.3261.
- 2 H2O + H+ + 2-[(2R,5Z)-2-Carboxy-4-methylthiazol-5(2H)-ylidene]ethyl phosphate + C-terminal Gly-Gly residue => 1-deoxy-D-xylulose 5-phosphate + imogly + C-terminal Gly-NH-CH(2)-C(O)SH residue in the cytosol. thiazole synthase (EC 2.8.1.10), encoded by Aeromonas_bestiarum_S9_bc9__testmultiplegenomes.RAST.CDS.3259.
Subsystem: thiazole biosynthesis II (aerobic bacteria)

- GTP + Mo-molybdopterin <=> Diphosphate + MGD in the cytosol. MobA (EC 2.7.7.77), encoded by Aeromonas_bestiarum_S9_bc9__testmultiplegenomes.RAST.CDS.400.
Subsystem: guanylyl molybdenum cofactor biosynthesis

- Phosphate + Maltotetraose => D-Glucose 1-phosphate + Maltotriose in the cytosol. maltodextrin phosphorylase (EC 2.4.1.1), encoded by Aeromonas_bestiarum_S9_bc9__testmultiplegenomes.RAST.CDS.1190.
Subsystem: glycogen degradation I

- CTP + Mo-molybdopterin <=> Diphosphate + MCD in the cytosol. molybdenum cofactor cytidylyltransferase (EC 2.7.7.76), encoded by Aeromonas_bestiarum_S9_bc9__testmultiplegenomes.RAST.CDS.1452.
Subsystem: cytidylyl molybdenum cofactor biosynthesis

- UDP-2-acetamido-2,6-dideoxy-beta-L-talose <=> UDP-2-acetamido-2,6-dideoxy-L-galactose(2-) in the cytosol. UDP 2 acetamido 2 6 dideoxy beta L talose 2 epimerase (EC 5.1.3.28), encoded by Aeromonas_bestiarum_S9_bc9__testmultiplegenomes.RAST.CDS.595.
Subsystem: UDP-N-acetyl-beta-L-fucosamine biosynthesis

- L-Lysine + 8-Amino-7-oxononanoate <=> 7,8-Diaminononanoate + L 2 Aminoadipate 6 semialdehyde in the cytosol. L lysine 8 amino 7 oxononanoate aminotransferase (EC 2.6.1.105), encoded by Aeromonas_bestiarum_S9_bc9__testmultiplegenomes.RAST.CDS.2068.
Subsystem: biotin biosynthesis II

- H+ + M02488 + Mo-molybdopterin <=> H2O + bis(molybdenum cofactor) in the cytosol. R_rxn41683, encoded by Aeromonas_bestiarum_S9_bc9__testmultiplegenomes.RAST.CDS.400.
- 2 GTP + bis(molybdenum cofactor) <=> 2 Diphosphate + bis(guanylyl molybdopterin) cofactor in the cytosol. R_rxn44539 (EC 2.7.7.77), encoded by Aeromonas_bestiarum_S9_bc9__testmultiplegenomes.RAST.CDS.400.
Subsystem: bis(guanylyl molybdenum cofactor) biosynthesis

- Nicotinamide adenine dinucleotide phosphate - reduced + S-Adenosyl-L-methionine + L-Tyrosine <=> Nicotinamide adenine dinucleotide phosphate + L-Methionine + 5'-Deoxyadenosine + imogly + P-Cresol in the cytosol. R_rxn42709 (EC 4.1.99.19), encoded by Aeromonas_bestiarum_S9_bc9__testmultiplegenomes.RAST.CDS.3258.
Subsystem: thiazole biosynthesis I (facultative anaerobic bacteria)

- H2O + 1-hydroxy-2-methyl-2-(E)-butenyl 4-diphosphate + Oxidized-flavodoxins <=> 2 H+ + 2-C-methyl-D-erythritol 2,4-cyclodiphosphate + Reduced-flavodoxins in the cytosol. R_rxn43581 (EC 1.17.7.3), encoded by Aeromonas_bestiarum_S9_bc9__testmultiplegenomes.RAST.CDS.1760.
Subsystem: methylerythritol phosphate pathway I

- H2O + 2 Oxidized ferredoxin + Formyl-methanofurans <=> H+ + CO2 + 2 Reduced ferredoxin + Methanofurans in the cytosol. R_rxn46184 (EC 1.2.7.12), encoded by Aeromonas_bestiarum_S9_bc9__testmultiplegenomes.RAST.CDS.672.
Subsystem: methanogenesis from H2 and CO2

- Reduced FMN + DMAP <=> Phosphate + 3,3,4,5-tetramethyl-7-[(2S,3S,4R)-2,3,4-trihydroxy-5-(phosphonatooxy)pentyl]-2,3-dihydro-1H,7H-naphtho[1,8-fg]pteridine-9,11(8H,10H)-dione in the cytosol. R_rxn46694 (EC 2.5.1.129), encoded by Aeromonas_bestiarum_S9_bc9__testmultiplegenomes.RAST.CDS.4427.
Subsystem: prenylated FMNH2 biosynthesis